A KEGG organism pathway
Organism: Enterobacter dykesii (Prokaryotes > Bacteria > Enterobacteria > Enterobacter)
Derived from the reference map by orthology, which does not show that the pathway is active here.

## Reactions
- 5-Carboxy-2-pentenoyl-CoA => (3S)-3-Hydroxyadipyl-CoA. 5-Carboxy-2-pentenoyl-CoA + H2O <=> (3S)-3-Hydroxyadipyl-CoA (R06942, EC 4.2.1.17). Catalysed by enoyl-CoA hydratase: F0320_10060; 3-hydroxyacyl-CoA dehydrogenase / enoyl-CoA hydratase / 3-hydroxybutyryl-CoA epimerase: fadJ (F0320_15295); 3-hydroxyacyl-CoA dehydrogenase / enoyl-CoA hydratase / 3-hydroxybutyryl-CoA epimerase / enoyl-CoA isomerase: fadB (F0320_20615).
- (3S)-3-Hydroxyadipyl-CoA => 3-Oxoadipyl-CoA. (3S)-3-Hydroxyadipyl-CoA + NAD+ <=> 3-Oxoadipyl-CoA + NADH + H+ (R06941, EC 1.1.1.35). Catalysed by 3-hydroxyacyl-CoA dehydrogenase / enoyl-CoA hydratase / 3-hydroxybutyryl-CoA epimerase: fadJ; 3-hydroxyacyl-CoA dehydrogenase / enoyl-CoA hydratase / 3-hydroxybutyryl-CoA epimerase / enoyl-CoA isomerase: fadB.

This pathway is Caprolactam degradation - Enterobacter dykesii.
KEGG pathway edy00930
Class: Metabolism > Xenobiotics biodegradation and metabolism
